A KEGG organism pathway
Organism: Echinops telfairi (small Madagascar hedgehog) (Eukaryotes > Animals > Mammals > other Eutheria)
Projected from a reference pathway through KEGG orthologs, so not all of it need apply to this organism.

[Interactions and regulation (reference wiring, genes placed by orthology)]
DLL3/DLL1/DLL4 activates NOTCH3.
NOTCH3 activates the complex of MAML3/MAML1/123522539 [MAML] + RBPJ/RBPJL and the complex of NFKB1 + RELA.
The complex of NFKB1 + RELA induces expression of IFNG.
The complex of MAML3/MAML1/123522539 [MAML] + RBPJ/RBPJL induces expression of TBX21.
IFNG activates IFNGR1/IFNGR2.
IFNGR1/IFNGR2 activates STAT1.
IFNGR1/IFNGR2 binds JAK1/JAK2.
STAT1 induces expression of TBX21, IFNG and IL12RB1/IL12RB2.
IL12A/IL12B activates IL12RB1/IL12RB2.
IL12RB1/IL12RB2 activates STAT4.
IL12RB1/IL12RB2 binds JAK2 and TYK2.
STAT4 induces expression of TBX21, IFNG and IL12RB1/IL12RB2.
CD4 binds LCK.
LCK activates 101641301 [ZAP70].
Calcium cation activates PPP3CC group (PPP3CC, PPP3CA, PPP3CB, PPP3R2, PPP3R1).
PPP3CC group activates NFATC2/NFATC1/NFATC3 by dephosphorylation.
NFATC2/NFATC1/NFATC3 induces expression of TBX21, IFNG, IL12RB1/IL12RB2, GATA3, IL2RA, IL4R, IL4, IL2 and IL5.
101638712 [MHC2] group (101638712 [MHC2], 101639035 [MHC2], 101651698 [MHC2], 101652007 [MHC2], 101652643 [MHC2], 101655267 [MHC2], 101655577 [MHC2], 123522014 [MHC2]) activates CD247.
CD247 binds 101641301 [ZAP70].
PLCG1 activates D-myo-Inositol 1,4,5-trisphosphate and Diacylglycerol.
Diacylglycerol activates PRKCQ.
PRKCQ indirectly activates CHUK/IKBKB/IKBKG.
CHUK/IKBKB/IKBKG phosphorylates NFKBIB/NFKBIA/NFKBIE.
MAPK3/MAPK1 activates FOS by phosphorylation.
FOS induces expression of TBX21, IFNG, IL12RB1/IL12RB2, GATA3, IL2RA, IL4R, IL4, IL2 and IL5.
NFKB1/RELA dissociates from NFKBIB/NFKBIA/NFKBIE.
NFKB1/RELA induces expression of TBX21, IFNG, IL12RB1/IL12RB2, GATA3, IL2RA, IL4R, IL4, IL2 and IL5.
IL2 activates IL2RA/IL2RB/IL2RG.
IL2RA/IL2RB/IL2RG activates 101661325 [STAT5A]/101661010 [STAT5B].
IL2RA/IL2RB/IL2RG binds JAK1/JAK3.
101661325 [STAT5A]/101661010 [STAT5B] induces expression of GATA3, IL2RA, IL4R, IL4 and IL2.
MAPK11 group (MAPK11, MAPK12, MAPK14, MAPK13) activates JUN by phosphorylation.
JUN induces expression of TBX21, IFNG, IL12RB1/IL12RB2, GATA3, IL2RA, IL4R, IL4, IL2 and IL5.
MAPK8/MAPK9/MAPK10 activates JUN by phosphorylation.
IL4 activates IL4R.
IL4R activates STAT6.
IL4R binds JAK1/JAK3.
STAT6 induces expression of GATA3, IL2RA, IL4R, IL4 and IL2.
GATA3 induces expression of GATA3, IL2RA, IL4R, IL4, IL2 and IL5.
GATA3 inhibits TBX21.
GATA3 represses expression of IL12RB1/IL12RB2.
TBX21 induces expression of IFNG and IL12RB1/IL12RB2.
TBX21 represses expression of GATA3 and IL4.
TBX21 binds RUNX3.
JAG1/JAG2 activates NOTCH1/NOTCH2.
NOTCH1/NOTCH2 activates the complex of MAML3/MAML1/123522539 [MAML] + RBPJ/RBPJL.
The complex of MAML3/MAML1/123522539 [MAML] + RBPJ/RBPJL induces expression of GATA3 and IL4.

[Genes]
PLCG1 (101651012): 1-phosphatidylinositol 4,5-bisphosphate phosphodiesterase gamma-1 [K01116; EC 3.1.4.11]
NFKB1 (101662652): nuclear factor NF-kappa-B p105 subunit isoform X1 [K02580]
NFKBIB (101647906): NF-kappa-B inhibitor beta [K02581]
NOTCH1 (101652666): neurogenic locus notch homolog protein 1 [K02599]
PPP3CC (101638696): serine/threonine-protein phosphatase 2B catalytic subunit gamma isoform isoform X1 [K04348; EC 3.1.3.16]
PPP3CA (101639952): serine/threonine-protein phosphatase 2B catalytic subunit alpha isoform [K04348; EC 3.1.3.16]
PPP3CB (101642124): serine/threonine-protein phosphatase 2B catalytic subunit beta isoform isoform X4 [K04348; EC 3.1.3.16]
MAPK3 (101648971): mitogen-activated protein kinase 3 [K04371; EC 2.7.11.24]
MAPK1 (101661786): mitogen-activated protein kinase 1 [K04371; EC 2.7.11.24]
FOS (101656124): proto-oncogene c-Fos [K04379]
MAPK8 (101645489): mitogen-activated protein kinase 8 isoform X1 [K04440; EC 2.7.11.24]
MAPK9 (101653598): mitogen-activated protein kinase 9 isoform X1 [K04440; EC 2.7.11.24]
MAPK10 (101654493): mitogen-activated protein kinase 10 isoform X1 [K04440; EC 2.7.11.24]
MAPK11 (101653430): mitogen-activated protein kinase 11 [K04441; EC 2.7.11.24]
MAPK12 (101653940): mitogen-activated protein kinase 12 isoform X1 [K04441; EC 2.7.11.24]
MAPK14 (101656204): mitogen-activated protein kinase 14 isoform X1 [K04441; EC 2.7.11.24]
MAPK13 (101657745): mitogen-activated protein kinase 13 [K04441; EC 2.7.11.24]
NFATC1 (101641174): nuclear factor of activated T-cells, cytoplasmic 1 isoform X1 [K04446]
JAK2 (101659376): tyrosine-protein kinase JAK2 isoform X1 [K04447; EC 2.7.10.2]
JUN (101656959): transcription factor AP-1 [K04448]
CHUK (101649582): inhibitor of nuclear factor kappa-B kinase subunit alpha [K04467; EC 2.7.11.10]
IFNG (101644328): interferon gamma [K04687]
NFKBIA (101656238): NF-kappa-B inhibitor alpha [K04734]
RELA (101663870): transcription factor p65 [K04735]
IL12RB1 (101642724): LOW QUALITY PROTEIN: interleukin-12 receptor subunit beta-1 [K05063]
IL12RB2 (101660111): interleukin-12 receptor subunit beta-2 [K05064]
IL2RA (101638943): interleukin-2 receptor subunit alpha [K05068]
IL2RB (101664105): interleukin-2 receptor subunit beta [K05069]
IL2RG (101657280): LOW QUALITY PROTEIN: cytokine receptor common subunit gamma [K05070]
IL4R (101647853): interleukin-4 receptor subunit alpha isoform X1 [K05071]
IFNGR1 (101642657): interferon gamma receptor 1 [K05132]
IFNGR2 (101640830): interferon gamma receptor 2 [K05133]
IL12A (101641618): interleukin-12 subunit alpha [K05406]
IL12B (101650484): interleukin-12 subunit beta [K05425]
IL5 (101660295): interleukin-5 [K05428]
IL2 (101658181): interleukin-2 [K05429]
IL4 (101653709): interleukin-4 [K05430]
LCK (101638066): tyrosine-protein kinase Lck [K05856; EC 2.7.10.2]
NFKBIE (101657027): NF-kappa-B inhibitor epsilon [K05872]
DLL3 (101643103): delta [K06051]
DLL1 (101659199): delta [K06051]
DLL4 (101664587): delta [K06051]
JAG1 (101645683): protein jagged-1 [K06052]
RBPJ (101652087): recombining binding protein suppressor of hairless isoform X1 [K06053]
RBPJL (101657883): recombining binding protein suppressor of hairless-like protein [K06053]
MAML3 (101649857): mastermind-like protein 3 [K06061]
MAML1 (101656629): mastermind-like protein 1 [K06061]
123522539: mastermind-like protein 2 [K06061]
PPP3R2 (101647023): calcineurin subunit B type 2 [K06268]
PPP3R1 (101660901): calcineurin subunit B type 1 [K06268]
CD3D (101663960): T-cell surface glycoprotein CD3 delta chain [K06450]
CD3E (101656529): T-cell surface glycoprotein CD3 epsilon chain [K06451]
CD3G (101663650): T-cell surface glycoprotein CD3 gamma chain [K06452]
CD247 (101654615): T-cell surface glycoprotein CD3 zeta chain [K06453]
CD4 (101661201): T-cell surface glycoprotein CD4 [K06454]
101638712: mamu class II histocompatibility antigen, DR alpha chain-like [K06752]
101639035: mamu class II histocompatibility antigen, DR alpha chain-like [K06752]
101651698: HLA class II histocompatibility antigen, DM beta chain [K06752]
101652007: HLA class II histocompatibility antigen, DM alpha chain isoform X1 [K06752]
101652643: HLA class II histocompatibility antigen, DO alpha chain [K06752]
101655267: mamu class II histocompatibility antigen, DR alpha chain-like [K06752]
101655577: HLA class II histocompatibility antigen, DR beta 5 chain-like [K06752]
123522014: HLA class II histocompatibility antigen, DO beta chain-like [K06752]
IKBKB (101657011): inhibitor of nuclear factor kappa-B kinase subunit beta [K07209; EC 2.7.11.10]
IKBKG (101648136): NF-kappa-B essential modulator isoform X1 [K07210]
101641301: tyrosine-protein kinase ZAP-70 isoform X1 [K07360; EC 2.7.10.2]
RUNX3 (101638908): runt-related transcription factor 3 [K09279]
TBX21 (101641848): T-box transcription factor TBX21 [K10166]
JAK1 (101664197): tyrosine-protein kinase JAK1 isoform X1 [K11217; EC 2.7.10.2]
JAK3 (101641163): tyrosine-protein kinase JAK3 [K11218; EC 2.7.10.2]
TYK2 (101663486): non-receptor tyrosine-protein kinase TYK2 isoform X1 [K11219; EC 2.7.10.2]
STAT1 (101650838): signal transducer and activator of transcription 1-alpha/beta [K11220]
STAT4 (101651148): signal transducer and activator of transcription 4 [K11222]
101661325: signal transducer and activator of transcription 5A [K11223]
101661010: signal transducer and activator of transcription 5B [K11224]
STAT6 (101655836): signal transducer and activator of transcription 6 isoform X3 [K11225]
NFATC2 (101639478): nuclear factor of activated T-cells, cytoplasmic 2 [K17332]
NFATC3 (101664022): nuclear factor of activated T-cells, cytoplasmic 3 [K17333]
GATA3 (101654967): trans-acting T-cell-specific transcription factor GATA-3 isoform X1 [K17895]
PRKCQ (101653076): protein kinase C theta type [K18052; EC 2.7.11.13]
NOTCH2 (101648334): neurogenic locus notch homolog protein 2 [K20994]
NOTCH3 (101662942): neurogenic locus notch homolog protein 3 [K20995]
JAG2 (101645900): jagged-2 [K21635]

The pathway described above: Th1 and Th2 cell differentiation - Echinops telfairi (small Madagascar hedgehog)
KEGG pathway etf04658
Class: Organismal Systems > Immune system
